Basal transcription factors - Pyrobaculum aerophilum
KEGG pathway pai03022
Organism: Pyrobaculum aerophilum (Prokaryotes > Archaea > Thermoproteota > Pyrobaculum)
Genes are placed on KEGG's reference pathway by orthology. The organism may not use every step.
Class: Genetic Information Processing > Transcription

[Genes]
  PAE1645: transcription initiation factor IIB (TFIIB) [K03124]
  PAE3329: transcription initiation factor IIB (TFIIB) [K03124]
  PAE2164: transcription initiation factor TFIID (TATA-binding) [K03120]
  PAE0781: conserved hypothetical protein [K03136]
  PAE2991: conserved hypothetical protein [K10844; EC 5.6.2.3]
